# pyrimidine metabolic pathway

Organism: Chinchilla lanigera
Source: Rat Genome Database Pathway Ontology annotations
Evidence codes: ISO sequence orthology

Those metabolic reactions involved in the synthesis, utilization and/or degradation of pyrimidines. Cytosine, thymine and uracil - the nucleobases found in nucleic acids, are pyrimidine derivatives.

Genes annotated directly (6):
- Dhfr (dihydrofolate reductase): ISO PMID:11502523
- Dpyd (dihydropyrimidine dehydrogenase): ISO from SMPDB; ISO PMID:7626590
- Dpys (dihydropyrimidinase): ISO from SMPDB; ISO PMID:7626590
- Dut (deoxyuridine triphosphatase): ISO from SMPDB; ISO PMID:3032103
- Tyms (thymidylate synthetase): ISO from SMPDB; ISO PMID:9894005
- Upb1 (beta-ureidopropionase 1): ISO from SMPDB; ISO PMID:7626590

Genes annotated directly: ISO from SMPDB (19):
- Ak3 (adenylate kinase 3)
- Cad (carbamoyl-phosphate synthetase 2, aspartate transcarbamylase, and dihydroorotase)
- Cant1 (calcium activated nucleotidase 1)
- Cda (cytidine deaminase)
- Cmpk2 (cytidine/uridine monophosphate kinase 2)
- Ctps1 (CTP synthase 1)
- Dctd (dCMP deaminase)
- Dhodh (dihydroorotate dehydrogenase (quinone))
- Gda (guanine deaminase)
- Itpa (inosine triphosphatase)
- Nme6 (NME/NM23 nucleoside diphosphate kinase 6)
- Nt5c2 (5'-nucleotidase, cytosolic II)
- Rrm2 (ribonucleotide reductase regulatory subunit M2)
- Rrm2b (ribonucleotide reductase regulatory TP53 inducible subunit M2B)
- Tk1 (thymidine kinase 1)
- Tymp (thymidine phosphorylase)
- Uckl1 (uridine-cytidine kinase 1 like 1)
- Umps (uridine monophosphate synthetase)
- Upp2 (uridine phosphorylase 2)

Further genes annotated to more specific terms (5):
Ctps2 Cmpk1 Nme4 Nme3 LOC102025966

Identifier: PW:0000032
Parent terms: is a nucleotide metabolic pathway
Child terms with annotated genes: pyrimidine biosynthetic pathway (11); pyrimidine degradation pathway (1)
